Organism: Arabidopsis halleri
Source: PlantRegMap
Method: promoter motif matches that lie in conserved elements or pass the FunTFBS conservation filter

Targets with a functional binding site (FunTFBS) (20):
Araha.16400s0002 Araha.1486s0003 Araha.1421s0007 Araha.13532s0011 Araha.22931s0002 Araha.1295s0006 Araha.1578s0011 Araha.4538s0017 Araha.16400s0003 Araha.12146s0005 Araha.18871s0009 Araha.9010s0001 Araha.34912s0003 Araha.8401s0002 Araha.16688s0003 Araha.0740s0004 Araha.0138s0028 Araha.1353s0009 Araha.32425s0003 Araha.7254s0006

Targets with a motif in a conserved element (138):
Araha.7805s0012, Araha.4014s0003, Araha.19457s0003, Araha.15521s0004, Araha.4051s0002, Araha.2123s0003, Araha.2687s0006, Araha.4414s0009, Araha.21298s0001, Araha.5715s0019, Araha.37389s0003, Araha.7612s0002, Araha.12133s0013, Araha.3034s0021, Araha.12215s0008, Araha.0689s0016, Araha.3199s0024, Araha.16153s0001, Araha.1277s0002, Araha.13599s0001, Araha.25219s0002, Araha.21362s0003, Araha.6847s0002, Araha.1578s0012, Araha.18316s0001,
Araha.7314s0002, Araha.0769s0004, Araha.2459s0008, Araha.3105s0018, Araha.17855s0001, Araha.11737s0008, Araha.4433s0015, Araha.23420s0002, Araha.2190s0007, Araha.9361s0002, Araha.1010s0001, Araha.2004s0006, Araha.4703s0001, Araha.1407s0037, Araha.4507s0002, Araha.14084s0002, Araha.4538s0016, Araha.0418s0002, Araha.5092s0011, Araha.21283s0006, Araha.7206s0016, Araha.52607s0003, Araha.0529s0001, Araha.9089s0012, Araha.1084s0027,
Araha.1578s0005, Araha.7900s0002, Araha.7767s0002, Araha.12053s0004, Araha.4014s0002, Araha.6970s0004, Araha.30893s0003, Araha.14813s0015, Araha.2699s0024, Araha.11551s0012, Araha.2541s0012, Araha.1407s0048, Araha.6429s0003, Araha.1420s0013, Araha.6424s0006, Araha.27173s0004, Araha.39182s0003, Araha.1283s0008, Araha.5540s0013, Araha.12913s0001, Araha.4507s0003, Araha.23810s0001, Araha.14803s0002, Araha.17470s0010, Araha.21241s0004,
Araha.17470s0011, Araha.13526s0003, Araha.2541s0013, Araha.6174s0015, Araha.2471s0011, Araha.18865s0001, Araha.37389s0001, Araha.14387s0007, Araha.23420s0003, Araha.5811s0001, Araha.0028s0008, Araha.37687s0001, Araha.4027s0011, Araha.15719s0005, Araha.4830s0001, Araha.2561s0012, Araha.10772s0009, Araha.9462s0010, Araha.1084s0052, Araha.14387s0008, Araha.25327s0001, Araha.9474s0010, Araha.3642s0005, Araha.11737s0007, Araha.8967s0007,
Araha.12632s0005, Araha.11452s0002, Araha.11737s0013, Araha.19559s0001, Araha.4235s0013, Araha.10249s0002, Araha.0330s0006, Araha.0602s0008, Araha.4965s0007, Araha.4235s0014, Araha.3147s0009, Araha.5821s0013, Araha.2321s0010, Araha.9617s0007, Araha.12759s0007, Araha.29546s0004, Araha.3845s0008, Araha.2471s0001, Araha.0898s0007, Araha.3284s0020, Araha.10509s0001, Araha.21176s0008, Araha.4302s0001, Araha.2084s0005, Araha.38174s0001,
Araha.14540s0010, Araha.8689s0010, Araha.15555s0001, Araha.16597s0002, Araha.10789s0007, Araha.10017s0005, Araha.42598s0003, Araha.13526s0002, Araha.0173s0003, Araha.52113s0001, Araha.21693s0003, Araha.5006s0022, Araha.8335s0004

Regulon: Araha.17269s0001 targets
